One subsystem of EMBL GEMs Deinococcus marmoris DSM 12784, a genome-scale metabolic model of Deinococcus marmoris DSM 12784: 123 reactions and 52 genes.
The model file names no subsystems; reactions are grouped by the subsystem or pathway that their identifiers have in BiGG, VMH, KEGG or MetaCyc, so a group may be only a fragment of its pathway.

1. 3-oxoacyl-[acyl-carrier-protein] reductase (n-C4:0), EC 1.1.1.100
   Acetoacetyl-ACP + H+ + NADPH <-> (3R)-3-Hydroxyacyl-[acyl-carrier protein] + NADP+  (cytosol)
   Genes: WP_029481523.1 or WP_029483219.1 or WP_029483625.1 or WP_029484140.1 or WP_029484438.1 or WP_051655213.1

2. 3-hydroxyacyl-[acyl-carrier-protein] dehydratase (n-C4:0), EC 4.2.1.58
   (3R)-3-Hydroxyacyl-[acyl-carrier protein] -> But-2-enoyl-[acyl-carrier protein] + H2O  (cytosol)
   Genes: WP_029480649.1

3. Enoyl-[acyl-carrier-protein] reductase (NADH) (n-C4:0), EC 2.3.1.-
   But-2-enoyl-[acyl-carrier protein] + H+ + NADH -> Butyryl-ACP (n-C4:0ACP) + NAD+  (cytosol)
   Genes: WP_029481378.1

4. 3-oxoacyl-[acyl-carrier-protein] synthase (n-C6:0), EC 2.3.1.86
   Butyryl-ACP (n-C4:0ACP) + H+ + Malonyl-[acyl-carrier protein] -> 3-Oxohexanoyl-[acyl-carrier protein] + Acyl carrier protein + CO2  (cytosol)
   Genes: WP_029481525.1 or WP_029484133.1

5. 3-oxoacyl-[acyl-carrier-protein] reductase (n-C6:0), EC 2.3.1.86
   3-Oxohexanoyl-[acyl-carrier protein] + H+ + NADPH <-> (R)-3-Hydroxyhexanoyl-[acyl-carrier protein] + NADP+  (cytosol)
   Genes: WP_029481523.1 or WP_029483219.1 or WP_029483625.1 or WP_029484140.1 or WP_029484438.1 or WP_051655213.1

6. 3-hydroxyacyl-[acyl-carrier-protein] dehydratase (n-C6:0), EC 4.2.1.59
   (R)-3-Hydroxyhexanoyl-[acyl-carrier protein] -> H2O + Trans-Hex-2-enoyl-[acyl-carrier protein]  (cytosol)
   Genes: WP_029480649.1

7. Enoyl-[acyl-carrier-protein] reductase (NADH) (n-C6:0), EC 2.3.1.-
   H+ + NADH + Trans-Hex-2-enoyl-[acyl-carrier protein] -> Hexanoyl-ACP (n-C6:0ACP) + NAD+  (cytosol)
   Genes: WP_029481378.1

8. 3-oxoacyl-[acyl-carrier-protein] synthase (n-C8:0), EC 2.3.1.86
   H+ + Hexanoyl-ACP (n-C6:0ACP) + Malonyl-[acyl-carrier protein] -> 3-Oxooctanoyl-[acyl-carrier protein] + Acyl carrier protein + CO2  (cytosol)
   Genes: WP_029481525.1 or WP_029484133.1

9. 3-oxoacyl-[acyl-carrier-protein] reductase (n-C8:0), EC 2.3.1.86
   3-Oxooctanoyl-[acyl-carrier protein] + H+ + NADPH <-> (R)-3-Hydroxyoctanoyl-[acyl-carrier protein] + NADP+  (cytosol)
   Genes: WP_029481523.1 or WP_029483219.1 or WP_029483625.1 or WP_029484140.1 or WP_029484438.1 or WP_051655213.1

10. 3-hydroxyacyl-[acyl-carrier-protein] dehydratase (n-C8:0), EC 4.2.1.59
   (R)-3-Hydroxyoctanoyl-[acyl-carrier protein] -> H2O + Trans-Oct-2-enoyl-[acyl-carrier protein]  (cytosol)
   Genes: WP_029480649.1

11. Enoyl-[acyl-carrier-protein] reductase (NADH) (n-C8:0), EC 2.3.1.-
   H+ + NADH + Trans-Oct-2-enoyl-[acyl-carrier protein] -> NAD+ + Octanoyl-ACP (n-C8:0ACP)  (cytosol)
   Genes: WP_029481378.1

12. 3-oxoacyl-[acyl-carrier-protein] synthase (n-C10:0), EC 2.3.1.86
   H+ + Malonyl-[acyl-carrier protein] + Octanoyl-ACP (n-C8:0ACP) -> 3-Oxodecanoyl-[acyl-carrier protein] + Acyl carrier protein + CO2  (cytosol)
   Genes: WP_029481525.1 or WP_029484133.1

13. 3-oxoacyl-[acyl-carrier-protein] reductase (n-C10:0), EC 2.3.1.86
   3-Oxodecanoyl-[acyl-carrier protein] + H+ + NADPH <-> (R)-3-Hydroxydecanoyl-[acyl-carrier protein] + NADP+  (cytosol)
   Genes: WP_029481523.1 or WP_029483219.1 or WP_029483625.1 or WP_029484140.1 or WP_029484438.1 or WP_051655213.1

14. 3-hydroxyacyl-[acyl-carrier-protein] dehydratase (n-C10:0), EC 4.2.1.59
   (R)-3-Hydroxydecanoyl-[acyl-carrier protein] -> H2O + Trans-Dec-2-enoyl-[acyl-carrier protein]  (cytosol)
   Genes: WP_029480649.1

15. Enoyl-[acyl-carrier-protein] reductase (NADH) (n-C10:0), EC 2.3.1.-
   H+ + NADH + Trans-Dec-2-enoyl-[acyl-carrier protein] -> Decanoyl-ACP (n-C10:0ACP) + NAD+  (cytosol)
   Genes: WP_029481378.1

16. 3-oxoacyl-[acyl-carrier-protein] synthase (n-C12:0), EC 2.3.1.86
   Decanoyl-ACP (n-C10:0ACP) + H+ + Malonyl-[acyl-carrier protein] -> 3-Oxododecanoyl-[acyl-carrier protein] + Acyl carrier protein + CO2  (cytosol)
   Genes: WP_029481525.1 or WP_029484133.1

17. 3-oxoacyl-[acyl-carrier-protein] reductase (n-C12:0), EC 2.3.1.86
   3-Oxododecanoyl-[acyl-carrier protein] + H+ + NADPH <-> (R)-3-Hydroxydodecanoyl-[acyl-carrier protein] + NADP+  (cytosol)
   Genes: WP_029481523.1 or WP_029483219.1 or WP_029483625.1 or WP_029484140.1 or WP_029484438.1 or WP_051655213.1

18. 3-hydroxyacyl-[acyl-carrier-protein] dehydratase (n-C12:0), EC 4.2.1.59
   (R)-3-Hydroxydodecanoyl-[acyl-carrier protein] -> H2O + Trans-Dodec-2-enoyl-[acyl-carrier protein]  (cytosol)
   Genes: WP_029480649.1

19. Enoyl-[acyl-carrier-protein] reductase (NADH) (n-C12:0), EC 2.3.1.-
   H+ + NADH + Trans-Dodec-2-enoyl-[acyl-carrier protein] -> Dodecanoyl-ACP (n-C12:0ACP) + NAD+  (cytosol)
   Genes: WP_029481378.1

20. 3-oxoacyl-[acyl-carrier-protein] synthase (n-C14:0), EC 2.3.1.86
   Dodecanoyl-ACP (n-C12:0ACP) + H+ + Malonyl-[acyl-carrier protein] -> 3-Oxotetradecanoyl-[acyl-carrier protein] + Acyl carrier protein + CO2  (cytosol)
   Genes: WP_029481525.1 or WP_029484133.1

21. 3-oxoacyl-[acyl-carrier-protein] reductase (n-C14:0), EC 2.3.1.86
   3-Oxotetradecanoyl-[acyl-carrier protein] + H+ + NADPH <-> (R)-3-Hydroxytetradecanoyl-[acyl-carrier protein] + NADP+  (cytosol)
   Genes: WP_029481523.1 or WP_029483219.1 or WP_029483625.1 or WP_029484140.1 or WP_029484438.1 or WP_051655213.1

22. 3-hydroxyacyl-[acyl-carrier-protein] dehydratase (n-C14:0), EC 4.2.1.59
   (R)-3-Hydroxytetradecanoyl-[acyl-carrier protein] -> H2O + Trans-Tetradec-2-enoyl-[acyl-carrier protein]  (cytosol)
   Genes: WP_029480649.1

23. Enoyl-[acyl-carrier-protein] reductase (NADH) (n-C14:0), EC 2.3.1.-
   H+ + NADH + Trans-Tetradec-2-enoyl-[acyl-carrier protein] -> Myristoyl-ACP (n-C14:0ACP) + NAD+  (cytosol)
   Genes: WP_029481378.1

24. 3-oxoacyl-[acyl-carrier-protein] synthase (n-C16:0), EC 2.3.1.86
   H+ + Malonyl-[acyl-carrier protein] + Myristoyl-ACP (n-C14:0ACP) -> 3-Oxohexadecanoyl-[acyl-carrier protein] + Acyl carrier protein + CO2  (cytosol)
   Genes: WP_029481525.1 or WP_029484133.1

25. 3-oxoacyl-[acyl-carrier-protein] reductase (n-C16:0), EC 2.3.1.86
   3-Oxohexadecanoyl-[acyl-carrier protein] + H+ + NADPH <-> R-3-hydroxypalmitoyl-[acyl-carrier protein] + NADP+  (cytosol)
   Genes: WP_029481523.1 or WP_029483219.1 or WP_029483625.1 or WP_029484140.1 or WP_029484438.1 or WP_051655213.1

26. 3-hydroxyacyl-[acyl-carrier-protein] dehydratase (n-C16:0), EC 4.2.1.59
   R-3-hydroxypalmitoyl-[acyl-carrier protein] -> H2O + Trans-Hexadec-2-enoyl-[acyl-carrier protein]  (cytosol)
   Genes: WP_029480649.1

27. Enoyl-[acyl-carrier-protein] reductase (NADH) (n-C16:0), EC 1.3.1.9
   H+ + NADH + Trans-Hexadec-2-enoyl-[acyl-carrier protein] -> NAD+ + Palmitoyl-ACP (n-C16:0ACP)  (cytosol)
   Genes: WP_029481378.1

28. 3-oxoacyl-[acyl-carrier-protein] synthase (n-C18:0), EC 2.3.1.41
   H+ + Malonyl-[acyl-carrier protein] + Palmitoyl-ACP (n-C16:0ACP) -> 3-Oxooctadecanoyl-[acyl-carrier protein] + Acyl carrier protein + CO2  (cytosol)
   Genes: WP_029481525.1 or WP_029484133.1

29. 3-oxoacyl-[acyl-carrier-protein] reductase (n-C18:0), EC 1.1.1.100
   3-Oxooctadecanoyl-[acyl-carrier protein] + H+ + NADPH <-> (R)-3-Hydroxyoctadecanoyl-[acyl-carrier protein] + NADP+  (cytosol)
   Genes: WP_029481523.1 or WP_029483219.1 or WP_029483625.1 or WP_029484140.1 or WP_029484438.1 or WP_051655213.1

30. 3-hydroxyacyl-[acyl-carrier-protein] dehydratase (n-C18:0), EC 4.2.1.61
   (R)-3-Hydroxyoctadecanoyl-[acyl-carrier protein] -> H2O + Trans-octadec-2-enoyl-[acyl-carrier protein]  (cytosol)
   Genes: WP_029480649.1

31. Enoyl-[acyl-carrier-protein] reductase (NADH) (n-C18:0), EC 1.3.1.9
   H+ + NADH + Trans-octadec-2-enoyl-[acyl-carrier protein] -> NAD+ + Octadecanoyl-ACP (n-C18:0ACP)  (cytosol)
   Genes: WP_029481378.1

32. Enoyl-[acyl-carrier-protein] reductase (NADPH) (n-C18:0), EC 1.3.1.10
   H+ + NADPH + Trans-octadec-2-enoyl-[acyl-carrier protein] -> NADP+ + Octadecanoyl-ACP (n-C18:0ACP)  (cytosol)
   Genes: WP_029481164.1

33. Acyl-[acyl-carrier-protein] synthetase (n-C14:0), EC 6.2.1.20
   Acyl carrier protein + ATP + Tetradecanoate (n-C14:0) -> AMP + Myristoyl-ACP (n-C14:0ACP) + Diphosphate  (cytosol)
   Genes: WP_029480988.1 or (WP_029480038.1 and WP_029481524.1)

34. Acyl-[acyl-carrier-protein] synthetase  (n-C14:1), EC 6.2.1.20
   Acyl carrier protein + ATP + Tetradecenoate (n-C14:1) -> AMP + Diphosphate + Cis-tetradec-7-enoyl-[acyl-carrier protein] (n-C14:1)  (cytosol)
   Genes: WP_029480988.1 or (WP_029480038.1 and WP_029481524.1)

35. 3-oxoacyl-[acyl-carrier-protein] synthase (n-C16:1), EC 2.3.1.41
   H+ + Malonyl-[acyl-carrier protein] + Cis-tetradec-7-enoyl-[acyl-carrier protein] (n-C14:1) -> 3-oxo-cis-palm-9-eoyl-[acyl-carrier protein] + Acyl carrier protein + CO2  (cytosol)
   Genes: WP_029481525.1 or WP_029484133.1

36. 3-oxoacyl-[acyl-carrier-protein] reductase (n-C16:1), EC 1.1.1.100
   3-oxo-cis-palm-9-eoyl-[acyl-carrier protein] + H+ + NADPH -> (R)-3-hydroxy-cis-palm-9-eoyl-[acyl-carrier protein] + NADP+  (cytosol)
   Genes: WP_029481523.1 or WP_029483219.1 or WP_029483625.1 or WP_029484140.1 or WP_029484438.1 or WP_051655213.1

37. 3-hydroxyacyl-[acyl-carrier-protein] dehydratase (n-C16:1), EC 4.2.1.61
   (R)-3-hydroxy-cis-palm-9-eoyl-[acyl-carrier protein] -> H2O + Trans-3-cis-9-palmitoleoyl-[acyl-carrier protein]  (cytosol)
   Genes: WP_029480649.1

38. Enoyl-[acyl-carrier-protein] reductase (NADH) (n-C16:1), EC 1.3.1.9
   H+ + NADH + Trans-3-cis-9-palmitoleoyl-[acyl-carrier protein] -> Cis-hexadec-9-enoyl-[acyl-carrier protein] (n-C16:1) + NAD+  (cytosol)
   Genes: WP_029481378.1

39. 3-oxoacyl-[acyl-carrier-protein] synthase (n-C18:1), EC 2.3.1.179
   H+ + Cis-hexadec-9-enoyl-[acyl-carrier protein] (n-C16:1) + Malonyl-[acyl-carrier protein] -> 3-oxo-cis-vacc-11-enoyl-[acyl-carrier protein] + Acyl carrier protein + CO2  (cytosol)
   Genes: WP_029481525.1 or WP_029484133.1

40. 3-oxoacyl-[acyl-carrier-protein] reductase (n-C18:1), EC 1.1.1.100
   3-oxo-cis-vacc-11-enoyl-[acyl-carrier protein] + H+ + NADPH -> (R)-3-hydroxy-cis-vacc-11-enoyl-[acyl-carrier protein] + NADP+  (cytosol)
   Genes: WP_029481523.1 or WP_029483219.1 or WP_029483625.1 or WP_029484140.1 or WP_029484438.1 or WP_051655213.1

41. 3-hydroxyacyl-[acyl-carrier-protein] dehydratase (n-C18:1), EC 4.2.1.61
   (R)-3-hydroxy-cis-vacc-11-enoyl-[acyl-carrier protein] -> H2O + Trans-3-cis-11-vacceoyl-[acyl-carrier protein]  (cytosol)
   Genes: WP_029480649.1

42. Enoyl-[acyl-carrier-protein] reductase (NADH) (n-C18:1), EC 1.3.1.9
   H+ + NADH + Trans-3-cis-11-vacceoyl-[acyl-carrier protein] -> NAD+ + Cis-octadec-11-enoyl-[acyl-carrier protein] (n-C18:1)  (cytosol)
   Genes: WP_029481378.1

43. Enoyl-[acyl-carrier-protein] reductase (NADPH) (n-C18:1), EC 1.3.1.10
   H+ + NADPH + Trans-3-cis-11-vacceoyl-[acyl-carrier protein] -> NADP+ + Cis-octadec-11-enoyl-[acyl-carrier protein] (n-C18:1)  (cytosol)
   Genes: WP_029481164.1

44. Acyl-[acyl-carrier-protein] synthetase  (n-C16:0), EC 6.2.1.20
   Acyl carrier protein + ATP + Hexadecanoate (n-C16:0) -> AMP + Palmitoyl-ACP (n-C16:0ACP) + Diphosphate  (cytosol)
   Genes: WP_029480988.1 or (WP_029480038.1 and WP_029481524.1)

45. Acyl-[acyl-carrier-protein] synthetase  (n-C16:1)
   Acyl carrier protein + ATP + Hexadecenoate (n-C16:1) -> AMP + Cis-hexadec-9-enoyl-[acyl-carrier protein] (n-C16:1) + Diphosphate  (cytosol)
   Genes: WP_029480988.1 or (WP_029480038.1 and WP_029481524.1)

46. Acyl-[acyl-carrier-protein] synthetase  (n-C18:1)
   Acyl carrier protein + ATP + Octadecenoate (n-C18:1) -> AMP + Cis-octadec-11-enoyl-[acyl-carrier protein] (n-C18:1) + Diphosphate  (cytosol)
   Genes: WP_029480988.1 or (WP_029480038.1 and WP_029481524.1)

47. Acyl-[acyl-carrier-protein] synthetase  (n-C18:0), EC 6.2.1.20
   Acyl carrier protein + ATP + Octadecanoate (n-C18:0) -> AMP + Octadecanoyl-ACP (n-C18:0ACP) + Diphosphate  (cytosol)
   Genes: WP_029480988.1 or (WP_029480038.1 and WP_029481524.1)

48. Acyl-[acyl-carrier-protein] synthetase  (n-C12:0), EC 6.2.1.
   Acyl carrier protein + ATP + Dodecanoate (n-C12:0) -> AMP + Dodecanoyl-ACP (n-C12:0ACP) + Diphosphate  (cytosol)
   Genes: WP_029480988.1 or (WP_029480038.1 and WP_029481524.1)

49. Acyl-[acyl-carrier-protein] synthetase  (n-C10:0), EC 6.2.1.20
   Acyl carrier protein + ATP + Decanoate (n-C10:0) -> AMP + Decanoyl-ACP (n-C10:0ACP) + Diphosphate  (cytosol)
   Genes: WP_029480988.1 or (WP_029480038.1 and WP_029481524.1)

50. Acyl-[acyl-carrier-protein] synthetase  (n-C8:0), EC 6.2.1.
   Acyl carrier protein + ATP + Octanoate (n-C8:0) -> AMP + Octanoyl-ACP (n-C8:0ACP) + Diphosphate  (cytosol)
   Genes: WP_029480988.1 or (WP_029480038.1 and WP_029481524.1)

51. Fatty-acyl-ACP hydrolase, EC 3.1.2.21
   H2O + Octanoyl-ACP (n-C8:0ACP) -> Acyl carrier protein + H+ + Octanoate (n-C8:0)  (cytosol)

52. Enoyl-[acyl-carrier-protein] reductase (NADPH) (n-C16:1), EC 1.3.1.10
   H+ + NADPH + Trans-3-cis-9-palmitoleoyl-[acyl-carrier protein] -> Cis-hexadec-9-enoyl-[acyl-carrier protein] (n-C16:1) + NADP+  (cytosol)
   Genes: WP_029481164.1

53. Enoyl-[acyl-carrier-protein] reductase (NADPH) (n-C16:0), EC 1.3.1.10
   H+ + NADPH + Trans-Hexadec-2-enoyl-[acyl-carrier protein] -> NADP+ + Palmitoyl-ACP (n-C16:0ACP)  (cytosol)
   Genes: WP_029481164.1

54. Enoyl-[acyl-carrier-protein] reductase (NADPH) (n-C14:0), EC 2.3.1.86
   H+ + NADPH + Trans-Tetradec-2-enoyl-[acyl-carrier protein] -> Myristoyl-ACP (n-C14:0ACP) + NADP+  (cytosol)
   Genes: WP_029481164.1

55. Enoyl-[acyl-carrier-protein] reductase (NADPH) (n-C12:0), EC 2.3.1.86
   H+ + NADPH + Trans-Dodec-2-enoyl-[acyl-carrier protein] -> Dodecanoyl-ACP (n-C12:0ACP) + NADP+  (cytosol)
   Genes: WP_029481164.1

56. Enoyl-[acyl-carrier-protein] reductase (NADPH) (n-C10:0), EC 2.3.1.86
   H+ + NADPH + Trans-Dec-2-enoyl-[acyl-carrier protein] -> Decanoyl-ACP (n-C10:0ACP) + NADP+  (cytosol)
   Genes: WP_029481164.1

57. Trans-2-decenoyl-ACP isomerase
   Trans-Dec-2-enoyl-[acyl-carrier protein] <-> Cis-dec-3-enoyl-[acyl-carrier protein] (n-C10:1)  (cytosol)

58. 3-oxoacyl-[acyl-carrier-protein] synthase (n-C12:1), EC 2.3.1.41
   Cis-dec-3-enoyl-[acyl-carrier protein] (n-C10:1) + H+ + Malonyl-[acyl-carrier protein] -> 3-oxo-cis-dodec-5-enoyl-[acyl-carrier protein] + Acyl carrier protein + CO2  (cytosol)
   Genes: WP_029481525.1 or WP_029484133.1

59. 3-oxoacyl-[acyl-carrier-protein] reductase (n-C12:1), EC 1.1.1.100
   3-oxo-cis-dodec-5-enoyl-[acyl-carrier protein] + H+ + NADPH -> (R)-3-hydroxy-cis-dodec-5-enoyl-[acyl-carrier protein] + NADP+  (cytosol)
   Genes: WP_029481523.1 or WP_029483219.1 or WP_029483625.1 or WP_029484140.1 or WP_029484438.1 or WP_051655213.1

60. 3-hydroxyacyl-[acyl-carrier-protein] dehydratase (n-C12:1), EC 4.2.1.61
   (R)-3-hydroxy-cis-dodec-5-enoyl-[acyl-carrier protein] -> H2O + Trans-3-cis-5-dodecenoyl-[acyl-carrier protein]  (cytosol)
   Genes: WP_029480649.1

61. Enoyl-[acyl-carrier-protein] reductase (NADH) (n-C12:1), EC 1.3.1.9
   H+ + NADH + Trans-3-cis-5-dodecenoyl-[acyl-carrier protein] -> Cis-dodec-5-enoyl-[acyl-carrier protein] (n-C12:1) + NAD+  (cytosol)
   Genes: WP_029481378.1

62. 3-oxoacyl-[acyl-carrier-protein] synthase (n-C14:1), EC 2.3.1.41
   Cis-dodec-5-enoyl-[acyl-carrier protein] (n-C12:1) + H+ + Malonyl-[acyl-carrier protein] -> 3-oxo-cis-myristol-7-eoyl-[acyl-carrier protein] + Acyl carrier protein + CO2  (cytosol)
   Genes: WP_029481525.1 or WP_029484133.1

63. 3-oxoacyl-[acyl-carrier-protein] reductase (n-C14:1), EC 1.1.1.100
   3-oxo-cis-myristol-7-eoyl-[acyl-carrier protein] + H+ + NADPH -> (R)-3-hydroxy-cis-myristol-7-eoyl-[acyl-carrier protein] + NADP+  (cytosol)
   Genes: WP_029481523.1 or WP_029483219.1 or WP_029483625.1 or WP_029484140.1 or WP_029484438.1 or WP_051655213.1

64. 3-hydroxyacyl-[acyl-carrier-protein] dehydratase (n-C14:1), EC 4.2.1.61
   (R)-3-hydroxy-cis-myristol-7-eoyl-[acyl-carrier protein] -> H2O + Trans-3-cis-7-myristoleoyl-[acyl-carrier protein]  (cytosol)
   Genes: WP_029480649.1

65. Enoyl-[acyl-carrier-protein] reductase (NADH) (n-C14:1), EC 1.3.1.9
   H+ + NADH + Trans-3-cis-7-myristoleoyl-[acyl-carrier protein] -> NAD+ + Cis-tetradec-7-enoyl-[acyl-carrier protein] (n-C14:1)  (cytosol)
   Genes: WP_029481378.1

66. Enoyl-[acyl-carrier-protein] reductase (NADPH) (n-C14:1), EC 1.3.1.10
   H+ + NADPH + Trans-3-cis-7-myristoleoyl-[acyl-carrier protein] -> NADP+ + Cis-tetradec-7-enoyl-[acyl-carrier protein] (n-C14:1)  (cytosol)
   Genes: WP_029481164.1

67. Enoyl-[acyl-carrier-protein] reductase (NADPH) (n-C12:1), EC 1.3.1.10
   H+ + NADPH + Trans-3-cis-5-dodecenoyl-[acyl-carrier protein] -> Cis-dodec-5-enoyl-[acyl-carrier protein] (n-C12:1) + NADP+  (cytosol)
   Genes: WP_029481164.1

68. Enoyl-[acyl-carrier-protein] reductase (NADPH) (n-C8:0), EC 2.3.1.86
   H+ + NADPH + Trans-Oct-2-enoyl-[acyl-carrier protein] -> NADP+ + Octanoyl-ACP (n-C8:0ACP)  (cytosol)
   Genes: WP_029481164.1

69. Enoyl-[acyl-carrier-protein] reductase (NADPH) (n-C6:0), EC 2.3.1.86
   H+ + NADPH + Trans-Hex-2-enoyl-[acyl-carrier protein] -> Hexanoyl-ACP (n-C6:0ACP) + NADP+  (cytosol)
   Genes: WP_029481164.1

70. Enoyl-[acyl-carrier-protein] reductase (NADPH) (n-C4:0), EC 2.3.1.86
   But-2-enoyl-[acyl-carrier protein] + H+ + NADPH -> Butyryl-ACP (n-C4:0ACP) + NADP+  (cytosol)
   Genes: WP_029481164.1

71. D-alanine-D-alanine ligase (reversible), EC 6.3.2.4
   2 D-Alanine + ATP <-> ADP + D-Alanyl-D-alanine + H+ + Phosphate  (cytosol)
   Genes: WP_029480866.1

72. UDP-N-acetylmuramoyl-L-alanyl-D-glutamyl-meso-2,6-diaminopimeloyl-D-alanyl-D-alanine synthetase, EC 6.3.2.10
   D-Alanyl-D-alanine + ATP + UDP-N-acetylmuramoyl-L-alanyl-D-gamma-glutamyl-meso-2,6-diaminopimelate -> ADP + H+ + Phosphate + UDP-N-acetylmuramoyl-L-alanyl-D-glutamyl-meso-2,6-diaminopimeloyl-D-alanyl-D-alanine  (cytosol)
   Genes: WP_029479737.1

73. Phospho-N-acetylmuramoyl-pentapeptide-transferase (meso-2,6-diaminopimelate), EC 2.7.8.13
   Undecaprenyl phosphate + UDP-N-acetylmuramoyl-L-alanyl-D-glutamyl-meso-2,6-diaminopimeloyl-D-alanyl-D-alanine -> Undecaprenyl-diphospho-N-acetylmuramoyl-L-alanyl-D-glutamyl-meso-2,6-diaminopimeloyl-D-alanyl-D-alanine + UMP  (cytosol)
   Genes: WP_029483391.1

74. UDP-N-acetylglucosamine-N-acetylmuramyl-(pentapeptide)pyrophosphoryl-undecaprenol N-acetylglucosamine transferase, EC 2.4.1.227
   UDP-N-acetyl-D-glucosamine + Undecaprenyl-diphospho-N-acetylmuramoyl-L-alanyl-D-glutamyl-meso-2,6-diaminopimeloyl-D-alanyl-D-alanine -> H+ + Undecaprenyl-diphospho-N-acetylmuramoyl-(N-acetylglucosamine)-L-ala-D-glu-meso-2,6-diaminopimeloyl-D-ala-D-ala + UDP  (cytosol)
   Genes: WP_029483377.1

75. Ethanolamine ammonia-lyase, EC 4.3.1.7
   Ethanolamine -> Acetaldehyde + Ammonium  (cytosol)
   Genes: WP_029482726.1 and WP_029482727.1

76. Fatty-acid-CoA ligase (decanoate transport via vectoral Co-A coupling)
   ATP [cytosol] + CoA [cytosol] + Decanoate (n-C10:0) [periplasm] + H+ [periplasm] -> AMP [cytosol] + Decanoyl-CoA (n-C10:0CoA) [cytosol] + H+ [cytosol] + Diphosphate [cytosol]
   Genes: WP_029483339.1 or WP_034415146.1 or WP_051655050.1

77. Fatty-acid-CoA thioesterase (decanoate), EC 3.1.2.2
   Decanoyl-CoA (n-C10:0CoA) + H2O -> CoA + Decanoate (n-C10:0) + H+  (cytosol)

78. Fatty-acid-CoA ligase (dodecanoate transport via vectoral Co-A coupling)
   ATP [cytosol] + CoA [cytosol] + Dodecanoate (n-C12:0) [periplasm] + H+ [periplasm] -> AMP [cytosol] + Dodecanoyl-CoA (n-C12:0CoA) [cytosol] + H+ [cytosol] + Diphosphate [cytosol]
   Genes: WP_029483339.1 or WP_034415146.1 or WP_051655050.1

79. Fatty-acid-CoA ligase (tetradecanoate transport via vectoral Co-A coupling)
   ATP [cytosol] + CoA [cytosol] + H+ [periplasm] + Tetradecanoate (n-C14:0) [periplasm] -> AMP [cytosol] + H+ [cytosol] + Diphosphate [cytosol] + Tetradecanoyl-CoA (n-C14:0CoA) [cytosol]
   Genes: WP_029483339.1 or WP_034415146.1 or WP_051655050.1

80. Fatty-acid-CoA thioesterase (tetradecanoate), EC 3.1.2.2
   H2O + Tetradecanoyl-CoA (n-C14:0CoA) -> CoA + H+ + Tetradecanoate (n-C14:0)  (cytosol)
   Genes: WP_051655154.1

81. Fatty-acid-CoA ligase (tetradecenoate transport via vectoral Co-A coupling)
   ATP [cytosol] + CoA [cytosol] + H+ [periplasm] + Tetradecenoate (n-C14:1) [periplasm] -> AMP [cytosol] + H+ [cytosol] + Diphosphate [cytosol] + Tetradecenoyl-CoA (n-C14:1CoA) [cytosol]
   Genes: WP_029483339.1 or WP_034415146.1 or WP_051655050.1

82. Fatty-acid-CoA ligase (hexadecanoate transport via vectoral Co-A coupling)
   ATP [cytosol] + CoA [cytosol] + H+ [periplasm] + Hexadecanoate (n-C16:0) [periplasm] -> AMP [cytosol] + H+ [cytosol] + Palmitoyl-CoA (n-C16:0CoA) [cytosol] + Diphosphate [cytosol]
   Genes: WP_029483339.1 or WP_034415146.1 or WP_051655050.1

83. Fatty-acid-CoA thioesterase (hexadecanoate), EC 3.1.2.22
   H2O + Palmitoyl-CoA (n-C16:0CoA) -> CoA + H+ + Hexadecanoate (n-C16:0)  (cytosol)
   Genes: WP_051655154.1

84. Fatty-acid-CoA ligase (hexadecenoate transport via vectoral Co-A coupling)
   ATP [cytosol] + CoA [cytosol] + H+ [periplasm] + Hexadecenoate (n-C16:1) [periplasm] -> AMP [cytosol] + H+ [cytosol] + Hexadecenoyl-CoA (n-C16:1CoA) [cytosol] + Diphosphate [cytosol]
   Genes: WP_029483339.1 or WP_034415146.1 or WP_051655050.1

85. Fatty-acid-CoA thioesterase (hexadecenoate)
   H2O + Hexadecenoyl-CoA (n-C16:1CoA) -> CoA + H+ + Hexadecenoate (n-C16:1)  (cytosol)
   Genes: WP_051655154.1

86. Fatty-acid-CoA ligase (octadecanoate transport via vectoral Co-A coupling)
   ATP [cytosol] + CoA [cytosol] + H+ [periplasm] + Octadecanoate (n-C18:0) [periplasm] -> AMP [cytosol] + H+ [cytosol] + Diphosphate [cytosol] + Stearoyl-CoA (n-C18:0CoA) [cytosol]
   Genes: WP_029483339.1 or WP_034415146.1 or WP_051655050.1

87. Fatty-acid-CoA ligase (octadecenoate transport via vectoral Co-A coupling)
   ATP [cytosol] + CoA [cytosol] + H+ [periplasm] + Octadecenoate (n-C18:1) [periplasm] -> AMP [cytosol] + H+ [cytosol] + Octadecenoyl-CoA (n-C18:1CoA) [cytosol] + Diphosphate [cytosol]
   Genes: WP_029483339.1 or WP_034415146.1 or WP_051655050.1

88. Fatty-acid-CoA ligase (hexanoate transport via vectoral Co-A coupling)
   ATP [cytosol] + CoA [cytosol] + H+ [periplasm] + Hexanoate (n-C6:0) [periplasm] -> AMP [cytosol] + H+ [cytosol] + Hexanoyl-CoA (n-C6:0CoA) [cytosol] + Diphosphate [cytosol]
   Genes: WP_029483339.1 or WP_034415146.1 or WP_051655050.1

89. Fatty-acid-CoA ligase (octanoate transport via vectoral Co-A coupling)
   ATP [cytosol] + CoA [cytosol] + H+ [periplasm] + Octanoate (n-C8:0) [periplasm] -> AMP [cytosol] + H+ [cytosol] + Octanoyl-CoA (n-C8:0CoA) [cytosol] + Diphosphate [cytosol]
   Genes: WP_029483339.1 or WP_034415146.1 or WP_051655050.1

90. Glucosamine-1-phosphate N-acetyltransferase, EC 2.3.1.157
   Acetyl-CoA + D-Glucosamine 1-phosphate -> N-Acetyl-D-glucosamine 1-phosphate + CoA + H+  (cytosol)
   Genes: WP_029483522.1

91. UDP-N-acetylglucosamine diphosphorylase, EC 2.7.7.23
   N-Acetyl-D-glucosamine 1-phosphate + H+ + UTP -> Diphosphate + UDP-N-acetyl-D-glucosamine  (cytosol)
   Genes: WP_029483522.1

92. UDP-N-acetylglucosamine 1-carboxyvinyltransferase, EC 2.5.1.7
   Phosphoenolpyruvate + UDP-N-acetyl-D-glucosamine -> Phosphate + UDP-N-acetyl-3-O-(1-carboxyvinyl)-D-glucosamine  (cytosol)
   Genes: WP_029480380.1

93. UDP-N-acetylenolpyruvoylglucosamine reductase, EC 1.3.1.98
   H+ + NADPH + UDP-N-acetyl-3-O-(1-carboxyvinyl)-D-glucosamine -> NADP+ + UDP-N-acetylmuramate  (cytosol)
   Genes: WP_051655449.1

94. UDP-N-acetylmuramoyl-L-alanine synthetase, EC 6.3.2.8
   L-Alanine + ATP + UDP-N-acetylmuramate -> ADP + H+ + Phosphate + UDP-N-acetylmuramoyl-L-alanine  (cytosol)
   Genes: WP_029483378.1

95. UDP-N-acetylmuramoyl-L-alanyl-D-glutamate synthetase, EC 6.3.2.9
   ATP + D-Glutamate + UDP-N-acetylmuramoyl-L-alanine -> ADP + H+ + Phosphate + UDP-N-acetylmuramoyl-L-alanyl-D-glutamate  (cytosol)
   Genes: WP_034413353.1

96. UDP-N-acetylmuramoyl-L-alanyl-D-glutamyl-meso-2,6-diaminopimelate synthetase, EC 6.3.2.13
   Meso-2,6-Diaminoheptanedioate + ATP + UDP-N-acetylmuramoyl-L-alanyl-D-glutamate -> ADP + H+ + Phosphate + UDP-N-acetylmuramoyl-L-alanyl-D-gamma-glutamyl-meso-2,6-diaminopimelate  (cytosol)
   Genes: WP_029482980.1

97. Alpha-D-glucose cytidylyltransferase, EC 2.7.7.33
   CTP + D-Glucose 1-phosphate + H+ <-> Diphosphate + CDP-glucose  (cytosol)
   Genes: WP_029484836.1

98. CDP glucose 4 6 dehydratase, EC 4.2.1.45
   CDP-glucose -> H2O + CDP-4-dehydro-6-deoxy-D-glucose  (cytosol)

99. CDP 4 dehydro 6 deoxyglucose reductase
   H+ + NADH + CDP-4-dehydro-6-deoxy-D-glucose -> H2O + NAD+ + CDP-4-dehydro-3-6-dideoxy-D-glucose  (cytosol)

100. CDP abequose synthase
   H+ + NADH + CDP-4-dehydro-3-6-dideoxy-D-glucose -> NAD+ + CDP-abequose  (cytosol)

101. Abequosyl transferase
   CDP-abequose + Undecaprenyl diphosphate galactose-rhamnose-mannose -> CDP + H+ + Undecaprenyl diphosphate galactose-rhamnose-mannose-abequose  (cytosol)

102. O-antigen Acetyl-Transferase
   Acetyl-CoA + Undecaprenyl diphosphate galactose-rhamnose-mannose-abequose -> CoA + Undecaprenyl diphosphate galactose-rhamnose-mannose-abequose-acetyl  (cytosol)

103. Glucose-1-phosphate thymidylyltransferase, EC 2.7.7.24
   DTTP + D-Glucose 1-phosphate + H+ -> DTDPglucose + Diphosphate  (cytosol)
   Genes: WP_029479774.1 or WP_029484836.1

104. DTDPglucose 4,6-dehydratase, EC 4.2.1.46
   DTDPglucose -> DTDP-4-dehydro-6-deoxy-D-glucose + H2O  (cytosol)
   Genes: WP_029479773.1 or WP_029482567.1 or WP_051655529.1

105. DTDP-4-dehydrorhamnose 3,5-epimerase, EC 5.1.3.13
   DTDP-4-dehydro-6-deoxy-D-glucose -> DTDP-4-dehydro-6-deoxy-L-mannose  (cytosol)
   Genes: WP_029484833.1

106. DTDP-4-dehydrorhamnose reductase, EC 1.1.1.133
   DTDP-4-dehydro-6-deoxy-L-mannose + H+ + NADPH -> DTDP-L-rhamnose + NADP+  (cytosol)
   Genes: WP_029479776.1

107. Rhamnosyl transferase
   DTDP-L-rhamnose + Undecaprenyl diphosphate galactose -> DTDP + H+ + Undecaprenyl diphosphate galactose-rhamnose  (cytosol)

108. Mannosyl transferase
   GDP-D-mannose + Undecaprenyl diphosphate galactose-rhamnose -> GDP + H+ + Undecaprenyl diphosphate galactose-rhamnose-mannose  (cytosol)

109. UTP-glucose-1-phosphate uridylyltransferase (irreversible), EC 2.7.7.9
   D-Glucose 1-phosphate + H+ + UTP -> Diphosphate + UDPglucose  (cytosol)
   Genes: WP_029482762.1

110. UDPglucose 6-dehydrogenase, EC 1.1.1.22
   H2O + 2 NAD+ + UDPglucose -> 3 H+ + 2 NADH + UDP-D-glucuronate  (cytosol)
   Genes: WP_029484826.1 or WP_081846001.1 or WP_081846085.1

111. Glutamine-fructose-6-phosphate transaminase, EC 2.6.1.16
   D-Fructose 6-phosphate + L-Glutamine -> D-Glucosamine 6-phosphate + L-Glutamate  (cytosol)
   Genes: WP_029479779.1 or WP_051655501.1

112. Phosphoglucosamine mutase, EC 5.4.2.10
   D-Glucosamine 1-phosphate <-> D-Glucosamine 6-phosphate  (cytosol)
   Genes: WP_029479906.1 or WP_029480511.1

113. Glutamate racemase, EC 5.1.1.3
   D-Glutamate <-> L-Glutamate  (cytosol)
   Genes: WP_029483114.1 or WP_029483360.1

114. Mannose-1-phosphate guanylyltransferase (GDP), EC 2.7.7.22
   GDP + H+ + D-Mannose 1-phosphate -> GDP-D-mannose + Phosphate  (cytosol)
   Genes: WP_029483852.1 or WP_081846015.1

115. Myo-inositol 1-phosphatase, EC 3.1.3.25
   H2O + 1D-myo-Inositol 1-phosphate -> Myo-Inositol + Phosphate  (cytosol)
   Genes: WP_029480303.1

116. Murein polymerizing transglycosylase
   2 Undecaprenyl-diphospho-N-acetylmuramoyl-(N-acetylglucosamine)-L-ala-D-glu-meso-2,6-diaminopimeloyl-D-ala-D-ala -> 2 H+ + Two linked disacharide pentapeptide murein units (uncrosslinked, middle of chain) + 2 Undecaprenyl diphosphate  (extracellular space)
   Genes: WP_051655309.1

117. Murein crosslinking transpeptidase 1A:(A2pm->D-ala) (periplasm)
   Two linked disacharide pentapeptide murein units (uncrosslinked, middle of chain) -> D-Alanine + Two disacharide linked murein units, pentapeptide crosslinked tetrapeptide (A2pm->D-ala) (middle of chain)  (extracellular space)
   Genes: WP_051655309.1

118. Murein crosslinking transpeptidase 1B:(A2pm->A2pm) (periplasm)
   Two linked disacharide pentapeptide murein units (uncrosslinked, middle of chain) -> D-Alanyl-D-alanine + Two disacharide linked murein units, pentapeptide corsslinked tripeptide (A2pm->A2pm) (middle of chain)  (extracellular space)
   Genes: WP_051655309.1

119. Murein polymerizing transglycosylase 2 (three linked units)
   Two linked disacharide pentapeptide murein units (uncrosslinked, middle of chain) + Undecaprenyl-diphospho-N-acetylmuramoyl-(N-acetylglucosamine)-L-ala-D-glu-meso-2,6-diaminopimeloyl-D-ala-D-ala -> H+ + Three linked disacharide pentapeptide murein units (uncrosslinked, middle of chain) + Undecaprenyl diphosphate  (extracellular space)
   Genes: WP_051655309.1

120. Murein crosslinking transpeptidase 1A:(A2pm->D-ala) (periplasm)
   Three linked disacharide pentapeptide murein units (uncrosslinked, middle of chain) -> 2 D-Alanine + Three disacharide linked murein units (pentapeptide crosslinked tetrapeptide (A2pm->D-ala) tetrapeptide corsslinked tetrapeptide (A2pm->D-ala)) (middle of chain)  (extracellular space)
   Genes: WP_051655309.1

121. Undecaprenyl-diphosphatase (periplasm)
   H2O + Undecaprenyl diphosphate -> H+ + Phosphate + Undecaprenyl phosphate  (extracellular space)
   Genes: WP_029480458.1

122. Undecaprenyl-diphosphatase
   H2O + Undecaprenyl diphosphate -> H+ + Phosphate + Undecaprenyl phosphate  (cytosol)
   Genes: WP_029480458.1

123. Undecaprenol-phosphate galactosephosphotransferase
   2 H+ + Undecaprenyl phosphate + UDPgalactose -> UMP + Undecaprenyl diphosphate galactose  (cytosol)

Subsystem: Cell Envelope Biosynthesis